Purine nucleoside salvage in Chloroflexus aurantiacus J-10-fl

Class: Purine metabolism. Proteins placed by automatic annotation (unreviewed entries).

Member: purine-nucleoside phosphorylase (EC 2.4.2.1). Genes: Caur_2926 (A9WFX1)
  a purine 2'-deoxy-D-ribonucleoside + phosphate = a purine nucleobase + 2-deoxy-alpha-D-ribose 1-phosphate [RHEA:36431]
